Menaquinone biosynthesis in Oceanobacillus iheyensis HTE831

Genome GCF_000011245.1 (Bacilli); 8 of 12 orthologous groups present.

- MenF, Isochorismate synthase (COG1169; EC 5.4.4.2): OB_RS05125 (WP_011065357.1, 398 aa), OB_RS11965 (WP_011066719.1, 461 aa)
  chorismate = isochorismate
- MenD, 2-succinyl-5-enolpyruvyl-6-hydroxy-3-cyclohexene-1-carboxylate synthase (COG1165; EC 2.2.1.9): OB_RS11960 (WP_011066718.1, 579 aa)
  isochorismate + 2-oxoglutarate + H(+) = 5-enolpyruvoyl-6-hydroxy-2-succinyl-cyclohex-3-ene-1-carboxylate + CO2
- MenH, 2-succinyl-6-hydroxy-2,4-cyclohexadiene-1-carboxylate synthase (COG0596; EC 4.2.99.20): OB_RS03465 (WP_011065045.1, 206 aa), OB_RS04980 (WP_011065327.1, 284 aa), OB_RS05300 (WP_011065393.1, 269 aa), OB_RS05565 (WP_011065447.1, 285 aa), OB_RS06635 (WP_041544120.1, 286 aa), OB_RS11955 (WP_011066717.1, 267 aa), OB_RS17035 (WP_011067741.1, 318 aa)
  5-enolpyruvoyl-6-hydroxy-2-succinyl-cyclohex-3-ene-1-carboxylate = (1R,6R)-6-hydroxy-2-succinyl-cyclohexa-2,4-diene-1-carboxylate + pyruvate
- MenE/FadK, O-succinylbenzoic acid-CoA ligase (COG0318; EC 6.2.1.26): OB_RS03660 (WP_011065076.1, 527 aa), OB_RS05630 (WP_011065460.1, 535 aa), OB_RS06190 (WP_011065575.1, 515 aa), OB_RS10925 (WP_011066516.1, 571 aa), OB_RS11390 (WP_011066611.1, 547 aa), OB_RS11945 (WP_011066715.1, 480 aa), OB_RS13645 (WP_011067060.1, 530 aa), OB_RS13665 (WP_041544301.1, 538 aa)
  2-succinylbenzoate + ATP + CoA = 2-succinylbenzoyl-CoA + AMP + diphosphate
- MenB, 1,4-dihydroxy-2-naphthoyl-CoA synthase (COG0447; EC 4.1.3.36): OB_RS11950 (WP_011066716.1, 272 aa)
  2-succinylbenzoyl-CoA + H(+) = 1,4-dihydroxy-2-naphthoyl-CoA + H2O
- FadM, 1,4-dihydroxy-2-naphthoyl-CoA hydrolase (COG0824; EC 3.1.2.28): OB_RS03705 (WP_011065086.1, 134 aa), OB_RS05340 (WP_011065401.1, 156 aa), OB_RS08695 (WP_011066085.1, 140 aa), OB_RS10870 (WP_011066505.1, 159 aa)
  1,4-dihydroxy-2-naphthoyl-CoA + H2O = 1,4-dihydroxy-2-naphthoate + CoA + H(+)
- MenA, 1,4-dihydroxy-2-naphthoate polyprenyltransferase (COG1575; EC 2.5.1.74): OB_RS11970 (WP_011066720.1, 311 aa)
  an all-trans-polyprenyl diphosphate + 1,4-dihydroxy-2-naphthoate + H(+) = a 2-demethylmenaquinol + CO2 + diphosphate
- MtnN, Futalosine hydrolase (COG0775; EC 3.2.2.26): OB_RS10305 (WP_011066396.1, 229 aa)
  futalosine + H2O = dehypoxanthine futalosine + hypoxanthine
Not found in this genome: MenC (COG1441), MqnA (COG1427), Add (COG1816), MqnD (COG2107)
